Organism: Papillibacter cinnamivorans DSM 12816. Proteins placed by automatic annotation (unreviewed entries).

Sub-pathway: L-homocysteine from S-adenosyl-L-homocysteine
Step 1 of 1: adenosylhomocysteinase (EC 3.13.2.1). Genes: SAMN02745168_2421 (A0A1W2BVC6)
  S-adenosyl-L-homocysteine + H2O = L-homocysteine + adenosine [RHEA:21708]

Pathway: L-homocysteine biosynthesis (amino-acid biosynthesis) in Papillibacter cinnamivorans DSM 12816.
